Regulon: Cucsa.338950 targets
Species: Cucumis sativus
Database: PlantRegMap
Method: promoter scan with the factor's binding motif, no further support

Genes with the motif in their promoter (236):
Cucsa.005460, Cucsa.007160, Cucsa.010940, Cucsa.017510, Cucsa.021400, Cucsa.032990, Cucsa.042210, Cucsa.042650, Cucsa.043160, Cucsa.044460, Cucsa.044740, Cucsa.044780, Cucsa.046310, Cucsa.046550, Cucsa.046770, Cucsa.047750, Cucsa.048180, Cucsa.048370, Cucsa.048380, Cucsa.048480, Cucsa.048490, Cucsa.048640, Cucsa.056040, Cucsa.057920, Cucsa.063750,
Cucsa.065700, Cucsa.065830, Cucsa.070840, Cucsa.070850, Cucsa.073280, Cucsa.074230, Cucsa.077430, Cucsa.078010, Cucsa.083350, Cucsa.084400, Cucsa.088370, Cucsa.089780, Cucsa.089950, Cucsa.090410, Cucsa.092410, Cucsa.094170, Cucsa.094820, Cucsa.095350, Cucsa.095830, Cucsa.097210, Cucsa.097480, Cucsa.098500, Cucsa.101040, Cucsa.101470, Cucsa.101540,
Cucsa.102050, Cucsa.102160, Cucsa.102360, Cucsa.102960, Cucsa.103270, Cucsa.103390, Cucsa.104650, Cucsa.104900, Cucsa.105790, Cucsa.106120, Cucsa.106510, Cucsa.107650, Cucsa.109870, Cucsa.112660, Cucsa.114950, Cucsa.115690, Cucsa.116240, Cucsa.116840, Cucsa.119290, Cucsa.121050, Cucsa.122100, Cucsa.122360, Cucsa.123210, Cucsa.124120, Cucsa.124350,
Cucsa.124700, Cucsa.124760, Cucsa.125300, Cucsa.126770, Cucsa.129560, Cucsa.132610, Cucsa.132880, Cucsa.132950, Cucsa.134460, Cucsa.135300, Cucsa.135940, Cucsa.137580, Cucsa.141830, Cucsa.143460, Cucsa.149190, Cucsa.151750, Cucsa.153390, Cucsa.156120, Cucsa.157350, Cucsa.160750, Cucsa.160860, Cucsa.161320, Cucsa.161920, Cucsa.161930, Cucsa.162150,
Cucsa.162660, Cucsa.163030, Cucsa.163540, Cucsa.164260, Cucsa.164630, Cucsa.165540, Cucsa.167280, Cucsa.170370, Cucsa.170680, Cucsa.172220, Cucsa.172980, Cucsa.175530, Cucsa.176620, Cucsa.177300, Cucsa.179650, Cucsa.179700, Cucsa.179870, Cucsa.180690, Cucsa.183410, Cucsa.185290, Cucsa.185520, Cucsa.186160, Cucsa.192240, Cucsa.192250, Cucsa.195640,
Cucsa.197460, Cucsa.197640, Cucsa.198050, Cucsa.200370, Cucsa.201220, Cucsa.212260, Cucsa.212420, Cucsa.212830, Cucsa.213390, Cucsa.218940, Cucsa.219360, Cucsa.219400, Cucsa.232440, Cucsa.232770, Cucsa.232830, Cucsa.234070, Cucsa.234350, Cucsa.237780, Cucsa.237900, Cucsa.242390, Cucsa.249390, Cucsa.249400, Cucsa.249870, Cucsa.250050, Cucsa.250240,
Cucsa.250310, Cucsa.250850, Cucsa.252100, Cucsa.252110, Cucsa.253800, Cucsa.253820, Cucsa.255420, Cucsa.255890, Cucsa.257240, Cucsa.257360, Cucsa.258380, Cucsa.258750, Cucsa.258840, Cucsa.259960, Cucsa.261010, Cucsa.267050, Cucsa.269830, Cucsa.271560, Cucsa.273630, Cucsa.279490, Cucsa.280690, Cucsa.284630, Cucsa.285640, Cucsa.285780, Cucsa.288790,
Cucsa.293470, Cucsa.295130, Cucsa.301700, Cucsa.302920, Cucsa.306010, Cucsa.307410, Cucsa.308100, Cucsa.308750, Cucsa.311520, Cucsa.313090, Cucsa.313440, Cucsa.313520, Cucsa.319430, Cucsa.319890, Cucsa.320460, Cucsa.322340, Cucsa.322550, Cucsa.322780, Cucsa.327710, Cucsa.328080, Cucsa.331840, Cucsa.332490, Cucsa.339250, Cucsa.339520, Cucsa.340720,
Cucsa.340740, Cucsa.345810, Cucsa.345920, Cucsa.345970, Cucsa.349250, Cucsa.349740, Cucsa.352370, Cucsa.352990, Cucsa.359430, Cucsa.359950, Cucsa.360620, Cucsa.361120, Cucsa.362240, Cucsa.362690, Cucsa.363000, Cucsa.368710, Cucsa.377800, Cucsa.378640, Cucsa.378780, Cucsa.378990, Cucsa.379620, Cucsa.383850, Cucsa.384780, Cucsa.385700, Cucsa.385940,
Cucsa.388550, Cucsa.394730, Cucsa.395160, Cucsa.395430, Cucsa.395460, Cucsa.395680, Cucsa.395690, Cucsa.395800, Cucsa.395880, Cucsa.396020, Cucsa.396120
